MapMan bin: Cellular respiration > tricarboxylic acid cycle > 2-oxoglutarate dehydrogenase complex > dihydrolipoamide dehydrogenase component E3
Species: Arabidopsis thaliana
Database: MapMan bin assignment (PLAZA 5.0)
Identifier: 2.3.4.3
Parent bin: Cellular respiration > tricarboxylic acid cycle > 2-oxoglutarate dehydrogenase complex

Genes assigned to this bin (2):
- mtLPD1 (mitochondrial lipoamide dehydrogenase 1)
- mtLPD2 (lipoamide dehydrogenase 2)
